Organism: Altererythrobacter lutimaris. Proteins placed by automatic annotation (unreviewed entries).

Sub-pathway: GMP from XMP (L-Gln route)
Step 1 of 1: GMP synthase (glutamine-hydrolyzing) (EC 6.3.5.2). Genes: guaA (HUO12_09685, A0A850HE99)
  XMP + L-glutamine + ATP + H2O = GMP + L-glutamate + AMP + diphosphate + 2 H(+) [RHEA:11680]

Pathway: GMP biosynthesis (purine metabolism) in Altererythrobacter lutimaris.
